Pathway: Biosynthesis of various plant secondary metabolites - Skermanella rosea
KEGG pathway sroe00999
Organism: Skermanella rosea (Prokaryotes > Bacteria > Alphaproteobacteria > Skermanella)
Projected from a reference pathway through KEGG orthologs, so not all of it need apply to this organism.
Class: Metabolism > Biosynthesis of other secondary metabolites

[Reactions]
- L-Methionine => S-Adenosyl-L-methionine. Orthophosphate + Diphosphate + S-Adenosyl-L-methionine <=> ATP + L-Methionine + H2O (R00177, EC 2.5.1.6). Catalysed by S-adenosylmethionine synthetase: metK (JL101_026895).
- cis-beta-D-Glucosyl-2-hydroxycinnamate => cis-2-Hydroxycinnamate. cis-beta-D-Glucosyl-2-hydroxycinnamate + H2O <=> cis-2-Hydroxycinnamate + D-Glucose (R04998, EC 3.2.1.21). Catalysed by beta-glucosidase: JL101_034125, JL101_015000.
- 3-Dehydroshikimate => 3,5-Dehydroshikimate. 3-Dehydroshikimate + NADP+ <=> 3,5-Dehydroshikimate + NADPH + H+ (R12885, EC 1.1.1.25). Catalysed by shikimate dehydrogenase: JL101_027260.

[Compounds on the reference map, across all species]
S-Adenosyl-L-methionine; Acetyl-CoA; Oxaloacetate; L-Aspartate; L-Methionine; Phosphoenolpyruvate; L-Tryptophan; L-Phenylalanine; L-Tyrosine; Malonyl-CoA; Anthranilate; Agmatine; p-Coumaroyl-CoA; Chorismate; Prephenate; Caffeoyl-CoA; Geranylgeranyl diphosphate; Feruloyl-CoA; trans-Cinnamate; trans,trans-Farnesyl diphosphate; Indole; Shikimate; Coniferyl alcohol; Squalene; Bergaptol; Xanthotoxol; (S)-2,3-Epoxysqualene; 1-O-Galloyl-beta-D-glucose; 3-(2-Hydroxyphenyl)propanoate; Gallate; Scopolin; Bergapten; Scopoletin; trans-2-Hydroxycinnamate; Xanthotoxin; Isopimpinellin; Dihydrocoumarin; 3-Dehydroshikimate; 5-Hydroxyxanthotoxin; Indoleglycerol phosphate; p-Coumaroylagmatine; Pentagalloylglucose; DIMBOA-glucoside; trans-beta-D-Glucosyl-2-hydroxycinnamate; Nicotianamine; (+)-Pinoresinol; cis-2-Hydroxycinnamate; cis-beta-D-Glucosyl-2-hydroxycinnamate; Coumarin; Zeaxanthin; Dronabinol; Cannabidiol; Gramine; Hordatine A; Hordatine B; Crocetin; Crocin; beta-Amyrin; Echinocystic acid; Ginsenoside Rg1; Quillaic acid; Angelicin; Esculetin; Fraxetin; Marmesin; Psoralen; Scoparone; Umbelliferone; Deoxypodophyllotoxin; Dihydroanhydropodorhizol; Lariciresinol; Matairesinol; Cannabidiolic acid; Podophyllotoxin; 3-Hydroxyindolin-2-one; Indolin-2-one; 2'-Deoxymugineic acid; 3''-Deamino-3''-oxonicotianamine; Mugineic acid; 3-Epihydroxymugineic acid; 3-Epihydroxy-2'-deoxymugineic acid; HBOA; DIBOA; DIBOA-glucoside; Picrocrocin; Safranal; Oleanolic acid; trans-Crocetin (beta-D-glucosyl) (beta-D-gentibiosyl) ester; TRIBOA-glucoside; Isoscopoletin; Osthenol; Demethylsuberosin; Secoisolariciresinol; Feruloylagmatine; (+)-Columbianetin; Crocetin dialdehyde; (3S)-3-Hydroxycyclocitral; Dammarenediol-II; beta-D-Glucosyl crocetin; Bis(beta-D-glucosyl) crocetin; beta-D-Gentiobiosyl crocetin; Cannabigerolate; 3,5,7-Trioxododecanoyl-CoA; 2,4-Dihydroxy-6-pentylbenzoate; (-)-Lariciresinol; (-)-Pinoresinol; (+)-Secoisolariciresinol; Ginsenoside Rb1; Protopanaxadiol; Protopanaxatriol; Ginsenoside Rd; Ginsenoside Rg3; Ginsenoside F2; Ginsenoside F1; beta-Citraurin; Bursehernin; (-)-5'-Demethylyatein; Pluviatolide; 6-Hydroxyferuloyl-CoA; 3-(Aminomethyl)indole; (1H-Indol-3-yl)-N-methylmethanamine; Delta9-Tetrahydrocannabinolate; Sideretin; 2,4-Dihydroxycinnamoyl-CoA; Ginsenoside C-K; (20S)-Ginsenoside Rh2; Ginsenoside Rh1; Bergamottin; Epoxybergamottin; 6',7'-Dihydroxybergamottin; 3,5-Dehydroshikimate; 5,8-Dihydroxypsoralen; 8-Hydroxybergapten; 6,7,8-Trihydroxycoumarin; Quillaic acid 3-O-beta-D-glucuronide; Quillaic acid 3-O-beta-D-galactosyl-1,2-beta-D-glucuronide; Quillaic acid 3-O-beta-D-xylosyl-1,3-(beta-D-galactosyl-1,2)-beta-D-glucuronide; Quillaic acid 3-O-alpha-L-rhamnosyl-1,3-(beta-D-galactosyl-1,2)-beta-D-glucuronide; Quillaic acid 3-O-beta-D-xylosyl-1,3-(beta-D-galactosyl-1,2)-beta-D-glucuronide-28-O-beta-D-fucoside; Quillaic acid 3-O-alpha-L-rhamnosyl-1,3-(beta-D-galactosyl-1,2)-beta-D-glucuronide-28-O-beta-D-fucoside; Quillaic acid 3-O-beta-D-xylosyl-1,3-(beta-D-galactosyl-1,2)-beta-D-glucuronide-28-O-alpha-L-rhamnosyl-1,2-beta-D-fucoside; Quillaic acid 3-O-alpha-L-rhamnosyl-1,3-(beta-D-galactosyl-1,2)-beta-D-glucuronide-28-O-alpha-L-rhamnosyl-1,2-beta-D-fucoside; Quillaic acid 3-O-beta-D-xylosyl-1,3-(beta-D-galactosyl-1,2)-beta-D-glucuronide-28-O-beta-D-xylosyl-1,4-alpha-L-rhamnosyl-1,2-beta-D-fucoside; Quillaic acid 3-O-alpha-L-rhamnosyl-1,3-(beta-D-galactosyl-1,2)-beta-D-glucuronide-28-O-beta-D-xylosyl-1,4-alpha-L-rhamnosyl-1,2-beta-D-fucoside; Quillaic acid 3-O-beta-D-xylosyl-1,3-(beta-D-galactosyl-1,2)-beta-D-glucuronide-28-O-beta-D-xylosyl-1,3-beta-D-xylosyl-1,4-alpha-L-rhamnosyl-1,2-beta-D-fucoside; Quillaic acid 3-O-alpha-L-rhamnosyl-1,3-(beta-D-galactosyl-1,2)-beta-D-glucuronide-28-O-beta-D-xylosyl-1,3-beta-D-xylosyl-1,4-alpha-L-rhamnosyl-1,2-beta-D-fucoside; Quillaic acid 3-O-beta-D-xylosyl-1,3-(beta-D-galactosyl-1,2)-beta-D-glucuronide-28-O-beta-D-apiosyl-1,3-beta-D-xylosyl-1,4-alpha-L-rhamnosyl-1,2-beta-D-fucoside; Quillaic acid 3-O-alpha-L-rhamnosyl-1,3-(beta-D-galactosyl-1,2)-beta-D-glucuronide-28-O-beta-D-apiosyl-1,3-beta-D-xylosyl-1,4-alpha-L-rhamnosyl-1,2-beta-D-fucoside; Quillaic acid 3-O-beta-D-xylosyl-1,3-(beta-D-galactosyl-1,2)-beta-D-glucuronide 28-O-beta-D-apiosyl-1,3-beta-D-xylosyl-1,4-(beta-D-glucosyl-1,3)-alpha-L-rhamnosyl-1,2-(alpha-L-rhamnosyl-1,3)-4-O-acetyl-beta-D-fucoside

[Related pathways]
- Glycolysis / Gluconeogenesis; Citrate cycle (TCA cycle); Cysteine and methionine metabolism; Phenylalanine, tyrosine and tryptophan biosynthesis; Terpenoid backbone biosynthesis
